A KEGG organism pathway
Organism: Rickettsia montanensis (Prokaryotes > Bacteria > Alphaproteobacteria > Rickettsia)
Derived from the reference map by orthology, which does not show that the pathway is active here.

Reaction sequence 1 (genes listed for only part of it):
(1) UDP-N-acetyl-alpha-D-glucosamine => UDP-3-O-(3-hydroxytetradecanoyl)-N-acetylglucosamine. (3R)-3-Hydroxytetradecanoyl-[acyl-carrier protein] + UDP-N-acetyl-alpha-D-glucosamine <=> Acyl-carrier protein + UDP-3-O-(3-hydroxytetradecanoyl)-N-acetylglucosamine (R04567, EC 2.3.1.129). Catalysed by UDP-N-acetylglucosamine acyltransferase: MCI_04185.
(2) UDP-3-O-(3-hydroxytetradecanoyl)-N-acetylglucosamine => UDP-3-O-(3-hydroxytetradecanoyl)-D-glucosamine. UDP-3-O-(3-hydroxytetradecanoyl)-N-acetylglucosamine + H2O <=> UDP-3-O-(3-hydroxytetradecanoyl)-D-glucosamine + Acetate (R04587, EC 3.5.1.108). Catalysed by UDP-3-O-[3-hydroxymyristoyl] N-acetylglucosamine deacetylase: lpxC (MCI_05905).
(3) UDP-3-O-(3-hydroxytetradecanoyl)-D-glucosamine => UDP-2,3-bis(3-hydroxytetradecanoyl)glucosamine. UDP-3-O-(3-hydroxytetradecanoyl)-D-glucosamine + (3R)-3-Hydroxytetradecanoyl-[acyl-carrier protein] <=> UDP-2,3-bis(3-hydroxytetradecanoyl)glucosamine + Acyl-carrier protein (R04550, EC 2.3.1.191). Catalysed by UDP-3-O-[3-hydroxymyristoyl] glucosamine N-acyltransferase: lpxD (MCI_04195).
(4) UDP-2,3-bis(3-hydroxytetradecanoyl)glucosamine => Lipid X. UDP-2,3-bis(3-hydroxytetradecanoyl)glucosamine + H2O <=> UMP + Lipid X (R04549, EC 3.6.1.54). Catalysed by UDP-2,3-diacylglucosamine hydrolase: MCI_02840.
(5) UDP-2,3-bis(3-hydroxytetradecanoyl)glucosamine + Lipid X => Lipid A disaccharide. UDP-2,3-bis(3-hydroxytetradecanoyl)glucosamine + Lipid X <=> UDP + Lipid A disaccharide (R04606, EC 2.4.1.182). Catalysed by lipid-A-disaccharide synthase: lpxB (MCI_06400).
(6) Lipid A disaccharide => 2,3,2'3'-Tetrakis(3-hydroxytetradecanoyl)-D-glucosaminyl-1,6-beta-D-glucosamine 1,4'-bisphosphate. ATP + Lipid A disaccharide <=> ADP + 2,3,2'3'-Tetrakis(3-hydroxytetradecanoyl)-D-glucosaminyl-1,6-beta-D-glucosamine 1,4'-bisphosphate (R04657, EC 2.7.1.130). Catalysed by tetraacyldisaccharide 4'-kinase: lpxK (MCI_02755).
(7) 2,3,2'3'-Tetrakis(3-hydroxytetradecanoyl)-D-glucosaminyl-1,6-beta-D-glucosamine 1,4'-bisphosphate => 3-Deoxy-D-manno-octulosonyl-lipid IV(A). 2,3,2'3'-Tetrakis(3-hydroxytetradecanoyl)-D-glucosaminyl-1,6-beta-D-glucosamine 1,4'-bisphosphate + CMP-3-deoxy-D-manno-octulosonate <=> 3-Deoxy-D-manno-octulosonyl-lipid IV(A) + CMP (R04658, EC 2.4.99.12). Catalysed by 3-deoxy-D-manno-octulosonic-acid transferase: MCI_04790.
(8) 3-Deoxy-D-manno-octulosonyl-lipid IV(A) => KDO2-lipid IVA. 3-Deoxy-D-manno-octulosonyl-lipid IV(A) + CMP-3-deoxy-D-manno-octulosonate <=> KDO2-lipid IVA + CMP (R05074, EC 2.4.99.13). Catalysed by 3-deoxy-D-manno-octulosonic-acid transferase: MCI_04790.
(9) KDO2-lipid IVA => Lauroyl-KDO2-lipid IV(A). Dodecanoyl-[acyl-carrier protein] + KDO2-lipid IVA <=> Lauroyl-KDO2-lipid IV(A) + Acyl-carrier protein (R05146, EC 2.3.1.241). Catalysed by Kdo2-lipid IVA lauroyltransferase/acyltransferase: MCI_02750.
(10) Lauroyl-KDO2-lipid IV(A) => KDO2-lipid A. Reaction R05075. No gene is listed for this step.

Further reactions:
* Octadecanoyl-[acyl-carrier protein] + H. pylori KDO2-lipid IVA <=> Stearoyl-KDO2-lipid IVA + Acyl-carrier protein (R12193, EC 2.3.1.-). Catalysed by Kdo2-lipid IVA lauroyltransferase/acyltransferase: MCI_02750.
* 3-Deoxy-D-manno-octulosonyl-lipid IV(A) + CMP-3-deoxy-D-manno-octulosonate <=> Di[3-deoxy-D-manno-octulosonyl]-lipid IV(A) + CMP (R06285, EC 2.4.99.13). Catalysed by 3-deoxy-D-manno-octulosonic-acid transferase: MCI_04790.

This pathway is Lipopolysaccharide biosynthesis - Rickettsia montanensis.
KEGG pathway rmo00540
Class: Metabolism > Glycan biosynthesis and metabolism
